DUMP biosynthesis in Tamilnaduibacter salinus

Class: Pyrimidine metabolism. Proteins placed by automatic annotation (unreviewed entries).

Sub-pathway: dUMP from dCTP (dUTP route)
Step 1 of 2: dCTP deaminase (EC 3.5.4.13). Genes: dcd (CF392_12760, A0A2A2I0Z3)
  dCTP + H2O + H(+) = dUTP + NH4(+) [RHEA:22680]
Step 2 of 2: dUTP diphosphatase (EC 3.6.1.23). Genes: dut (CF392_09780, A0A2A2I2K0)
  dUTP + H2O = dUMP + diphosphate + H(+) [RHEA:10248]
